Organism: Setaria viridis
Source: MapMan bin assignment (PLAZA 5.0)

Genes assigned to this bin (1):
- LOC117842293 (ubiquitin-related modifier 1 homolog)

MapMan bin: RNA processing > RNA modification > thiolation > CTU1-URM1 pathway > sulfur carrier protein (URM1)
Identifier: 16.5.5.1.2
Parent bin: RNA processing > RNA modification > thiolation > CTU1-URM1 pathway
